Organism: Pisum sativum
Source: MapMan bin assignment (PLAZA 5.0)

Genes assigned to this bin (1):
- Psat6g158600

MapMan bin: Coenzyme metabolism > tetrapyrrol biosynthesis > protoporphyrin IX formation > protoporphyrinogen IX oxidase
Identifier: 7.12.4.3
Parent bin: Coenzyme metabolism > tetrapyrrol biosynthesis > protoporphyrin IX formation
